One subsystem of 49283.16 (emmamglass/ProbioticsAndWomensHealth), a genome-scale metabolic model of Paenibacillus thiaminolyticus: 9 reactions and 35 genes.
The model file names no subsystems; reactions are grouped by the subsystem or pathway that their identifiers have in BiGG, VMH, KEGG or MetaCyc, so a group may be only a fragment of its pathway.
The model names genes by KEGG entries, such as rpe:RPE_1761. These are probably homologs, not this organism's own genes.

reaction | equation | compartment | EC | gene rule | PMID
ATP:selenate adenylyltransferase | Selenate + ATP <=> PPi + Adenylylselenate | cytosol | 2.7.7.4 | rpe:RPE_1761 or xau:Xaut_1400 or mno:Mnod_1799 or nio:NITINOP_1277 or azl:AZL_009320 or sulg:FJR48_03735 or noa:BKM31_10935 or pib:BBD41_17525 or pmob:HG718_01310 or brk:CWS35_01960 | -
Hydrogen selenide:NADP+ oxidoreductase | Selenite + 3 NADPH + 4 H+ <=> 3 H2O + 3 NADP + Selenide | cytosol | 1.8.1.-, 1.8.1.9 | taci:TDSAC_0959 or mhad:B586_16720 or tpr:Tpau_2496 or kos:KORDIASMS9_00604 or bts:Btus_0360 or plut:EI981_17105 or kfv:AS188_07430 or pow:IJ21_01710 or myv:G155_13275 or cohn:KCTCHS21_11160 or paej:H70737_13430 or plt:Plut_1516 | -
Selenide,Water Dikinase | H2O + ATP + Selenide <=> Selenophosphate + Phosphate + AMP + H+ | cytosol | 2.7.9.3 | lyz:DCE79_14820 or gps:C427_0574 or rhg:EXZ61_16985 | -
Selenocysteine synthase | L-Seryl-tRNA(Sec) + Selenophosphate <=> L-Selenocysteinyl-tRNA(Sec) + Phosphate + 2 H+ | cytosol | 2.9.1.1 | plut:EI981_07115 | -
methaneselenol:NADP+ oxidoreductase | Methylselenic acid + 2 NADPH + 3 H+ <=> Methaneselenol + 2 H2O + 2 NADP | cytosol | 1.8.1.9 | taci:TDSAC_0959 or mhad:B586_16720 or tpr:Tpau_2496 or kos:KORDIASMS9_00604 or bts:Btus_0360 or plut:EI981_17105 or kfv:AS188_07430 or pow:IJ21_01710 or myv:G155_13275 or cohn:KCTCHS21_11160 or paej:H70737_13430 or plt:Plut_1516 | -
Selenomethionine methanethiol-lyase (deaminating) | Selenomethionine + H2O <=> Methaneselenol + NH3 + 2-Oxobutyrate | cytosol | 4.4.1.1, 4.4.1.11 | pfl:PFL_3514 | -
O-phosphorylhomoserine phosphate-lyase (adding selenocysteine) | O-Phosphorylhomoserine + Selenocysteine <=> Phosphate + Selenocystathionine | cytosol | 2.5.1.48 | paen:P40081_10315 | -
Selenocystathionine L-homocysteine-lyase (deaminating) | Selenocystathionine + H2O <=> Selenohomocysteine + NH3 + Pyruvate | cytosol | 4.4.1.8 | pib:BBD41_20410 or cac:CA_C2970 or tta:Theth_1508 or lcy:LC20004_11240 | -
5-methyltetrahydropteroyltri-L-glutamate:L-selenohomocysteine Se-methyltransferase | 5-Methyltetrahydropteroyltri-L-glutamate + Selenohomocysteine <=> Selenomethionine + Tetrahydropteroyltri-L-glutamate | cytosol | 2.1.1.13, 2.1.1.14 | pvo:PVOR_15814 or pprt:ET464_06225 or daa:AKL17_2636 | -

Genes: rpe:RPE_1761, xau:Xaut_1400, mno:Mnod_1799, nio:NITINOP_1277, azl:AZL_009320, sulg:FJR48_03735, noa:BKM31_10935, pib:BBD41_17525, pmob:HG718_01310, brk:CWS35_01960, pib:BBD41_20410, cac:CA_C2970, tta:Theth_1508, lcy:LC20004_11240, lyz:DCE79_14820, gps:C427_0574, rhg:EXZ61_16985, taci:TDSAC_0959, mhad:B586_16720, tpr:Tpau_2496, kos:KORDIASMS9_00604, bts:Btus_0360, plut:EI981_17105, kfv:AS188_07430, pow:IJ21_01710, myv:G155_13275, cohn:KCTCHS21_11160, paej:H70737_13430, plt:Plut_1516, pvo:PVOR_15814, pprt:ET464_06225, daa:AKL17_2636, plut:EI981_07115, paen:P40081_10315, pfl:PFL_3514

Subsystem: Selenocompound metabolism